Peptidoglycan recycling in Parvularcula dongshanensis

Class: Cell wall biogenesis. Proteins placed by automatic annotation (unreviewed entries).

Member: anhydro-N-acetylmuramic acid kinase (EC 2.7.1.170). Genes: anmK (GGQ59_002370, A0A840I4R0)
  1,6-anhydro-N-acetyl-beta-muramate + ATP + H2O = N-acetyl-D-muramate 6-phosphate + ADP + H(+) [RHEA:24952]
